Type III secretion system in Alloalcanivorax dieselolei B5

Genome GCF_000300005.1 (Gammaproteobacteria); 8 of 37 orthologous groups present.

- FlgN, Flagellar biosynthesis/type III secretory pathway chaperone FlgN (COG3418): B5T_RS17005 (WP_014995768.1, 149 aa)
- MltE, Lytic murein transglycosylase or regulatory protein (may contain LysM/invasin domain), includes type III secretion system proteins IagB/IpgF/YsaH (COG0741): B5T_RS11600 (WP_014994697.1, 211 aa), B5T_RS11690 (WP_041716995.1, 518 aa), B5T_RS14560 (WP_014995282.1, 647 aa)
- SctG, Type III secretion system pilotin YscW/InvH/MxiM, SctG/YbaY family (COG3126): B5T_RS22250 (WP_014994042.1, 286 aa), B5T_RS22400 (WP_051015549.1, 454 aa)
- SctL, Flagellar biosynthesis/Type III secretion system stator protein FliH/YscL/OrgB/HrpE, SctL family (COG1317): B5T_RS16885 (WP_041717092.1, 236 aa)
- SctN, Flagellar biosynthesis/Type III secretion system ATPase FliI/YscN/InvC/EscN, SctN family (COG1157): B5T_RS16890 (WP_014995745.1, 452 aa)
- SctQ, Flagellar biosynthesis/Type III secretion system protein FliN/YscQ/SpaO/HrcQ, SctQ family (COG1886): B5T_RS16915 (WP_014995750.1, 171 aa)
- YlqH, Type III secretion system substrate exporter, FlhB-like (COG2257): B5T_RS16825 (WP_014995732.1, 95 aa)
- YopM, Type III secretion system effector YopM, contains leucine-rich repeats (COG4886): B5T_RS08985 (WP_014994178.1, 824 aa)
Not found in this genome: LcrH (COG6021), LcrQ (COG6030), SctA (COG6009), SctB (COG6010), SctD (COG6011), SctE (COG5613), SctF (COG6012), SctI (COG6013), SctJ (COG4669), SctK (COG6014), SctO (COG6015), SctP (COG6016), SctR (COG4790), SctS (COG4794), SctT (COG4791), SctU (COG4792), SctV (COG4789), SctW (COG6017), SycN (COG6023), TyeA (COG6024), YopE (COG6025), YopH (COG5599), YopP (COG6026), YopR (COG6028), YopT (COG6029), YscB (COG6020), YscE (COG6019), YscG (COG6018), YscX (COG6022)
